Organism: Streptomyces shenzhenensis. Proteins placed by automatic annotation (unreviewed entries).

Member: aldose 1-epimerase (EC 5.1.3.3). Genes: CTZ28_35685 (A0A3M0HZC6), CTZ28_35615 (A0A3M0IHE1)
  alpha-D-glucose = beta-D-glucose [RHEA:10264]

Pathway: hexose metabolism (carbohydrate metabolism) in Streptomyces shenzhenensis.
